Homologous recombination - Pseudomonas promysalinigenes
KEGG pathway pprg03440
Organism: Pseudomonas promysalinigenes (Prokaryotes > Bacteria > other Gammaproteobacteria > Pseudomonas)
Genes are placed on KEGG's reference pathway by orthology. The organism may not use every step.
Class: Genetic Information Processing > Replication and repair

Homologous recombination (HR) is essential for the accurate repair of DNA double-strand breaks (DSBs), potentially lethal lesions. HR takes place in the late S-G2 phase of the cell cycle and involves the generation of a single-stranded region of DNA, followed by strand invasion, formation of a Holliday junction, DNA synthesis using the intact strand as a template, branch migration and resolution. It is investigated that RecA/Rad51 family proteins play a central role. The breast cancer susceptibility protein Brca2 and the RecQ helicase BLM (Bloom syndrome mutated) are tumor suppressors that maintain genome integrity, at least in part, through HR.

[Genes]
recJ (HU725_017870): single-stranded-DNA-specific exonuclease RecJ [K07462; EC 3.1.-.-]
HU725_002450: single-stranded DNA-binding protein [K03111]
recF (HU725_000015): DNA replication/repair protein RecF [K03629]
recO (HU725_004975): DNA repair protein RecO [K03584]
recR (HU725_015470): recombination mediator RecR [K06187]
recA (HU725_017335): recombinase RecA [K03553]
polA (HU725_000375): DNA polymerase I [K02335; EC 2.7.7.7]
ruvA (HU725_017170): Holliday junction branch migration protein RuvA [K03550]
ruvB (HU725_017165): Holliday junction branch migration DNA helicase RuvB [K03551; EC 5.6.2.4]
ruvC (HU725_017175): crossover junction endodeoxyribonuclease RuvC [K01159; EC 3.1.21.10]
recG (HU725_022400): ATP-dependent DNA helicase RecG [K03655; EC 5.6.2.4]
recB (HU725_003565): exodeoxyribonuclease V subunit beta [K03582; EC 3.1.11.5]
recC (HU725_003560): exodeoxyribonuclease V subunit gamma [K03583; EC 3.1.11.5]
recD (HU725_003570): exodeoxyribonuclease V subunit alpha [K03581; EC 3.1.11.5]
dnaE (HU725_017525): DNA polymerase III subunit alpha [K02337; EC 2.7.7.7]
dnaN (HU725_000010): DNA polymerase III subunit beta [K02338; EC 2.7.7.7]
dnaX (HU725_015480): DNA polymerase III subunit gamma/tau [K02343; EC 2.7.7.7]
holA (HU725_002855): DNA polymerase III subunit delta [K02340; EC 2.7.7.7]
HU725_007000: DNA polymerase III subunit delta' [K02341; EC 2.7.7.7]
dnaQ (HU725_014895): DNA polymerase III subunit epsilon [K02342; EC 2.7.7.7]
HU725_001765: 3'-5' exonuclease [K02342; EC 2.7.7.7]
HU725_002995: 3'-5' exonuclease [K02342; EC 2.7.7.7]
HU725_018285: DNA polymerase III subunit chi [K02339; EC 2.7.7.7]
HU725_021475: primosomal protein N' [K04066; EC 5.6.2.4]
